Organism: Xenopus tropicalis

Receptors in cell-cell communication lists:
efna1: listed by ConnectomeDB2025; inferred from the human pair; PMID 15777695, 22568954
efna2: listed by ConnectomeDB2025; inferred from the human pair; PMID 15777695, 22568954
efna3: listed by ConnectomeDB2025; inferred from the human pair; PMID 15777695, 22568954
efna4: listed by ConnectomeDB2025; inferred from the human pair; PMID 15777695, 22568954
efna5: listed by ConnectomeDB2025; inferred from the human pair; PMID 15777695, 22568954

Ligand: epha2